Tetrahydrofolate biosynthesis in Calcarius ornatus

Class: Cofactor biosynthesis. Proteins placed by automatic annotation (unreviewed entries).

Sub-pathway: 5,6,7,8-tetrahydrofolate from 7,8-dihydrofolate
Step 1 of 1: dihydrofolate reductase (EC 1.5.1.3). Genes: Dhfr_1 (CALORN_R02508, A0A852AJI2)
  (6S)-5,6,7,8-tetrahydrofolate + NADP(+) = 7,8-dihydrofolate + NADPH + H(+) [RHEA:15009]

Not placed at a step:
Other members. Genes: Dhfr_0 (CALORN_R00682, A0A851ZSK7)
